Gut microbiome atlas model msp_0201: Phenylalanine metabolism
Organism: Akkermansia sp. KLE1605 (metagenomic species pangenome msp_0201)
9 reactions.
The model file names no subsystems; reactions are grouped by the subsystem or pathway that their identifiers have in BiGG, VMH, KEGG or MetaCyc, so a group may be only a fragment of its pathway.

1. L-Phenylalanine:2-oxoglutarate aminotransferase, EC 2.6.1.1, 2.6.1.1, 2.6.1.9, 2.6.1.5, 2.6.1.57, 2.6.1.58, 2.6.1.9
   2-Oxoglutarate + L-Phenylalanine <=> L-Glutamate + Phenylpyruvate  (cytosol)

2. D-Phenylalanine:2-oxoglutarate aminotransferase, EC 2.6.1.21
   2-Oxoglutarate + D-Phenylalanine <=> Phenylpyruvate + D-Glutamate  (cytosol)

3. Succinyl-CoA:acetyl-CoA C-acyltransferase, EC 2.3.1.16, 2.3.1.174
   CoA + 3-Oxoadipyl-CoA => Acetyl-CoA + Succinyl-CoA  (cytosol)

4. S-Adenosyl-L-methionine:caffeoyl-CoA 3-O-methyltransferase, EC 2.1.1.104
   S-Adenosyl-L-methionine + Caffeoyl-CoA => S-Adenosyl-homocysteine + H+ + Feruloyl-CoA  (cytosol)

5. Phenylglyoxylate:NAD+ oxidoreductase, EC 1.2.1.58
   NAD + CoA + Benzoylformate => NADH + CO2 + Benzoyl-CoA  (cytosol)

6. 2-phenylacetamide amidohydrolase, EC 3.5.1.4
   H2O + H+ + 2-Phenylacetamide <=> NH3 + PACT  (cytosol)

7. 2-oxopent-4-enoate hydratase, EC 4.2.1.80
   H2O + Oxopent-4-enoate => 4-Hydroxy-2-oxovalerate  (cytosol)

8. 3-phenylpropanoate,NADH:oxygen oxidoreductase (2,3-hydroxylating), EC 1.14.12.19, 1.14.12.-
   NADH + O2 + H+ + Phenylpropanoate => NAD + cis-3-(3-carboxyethyl)-3,5-cyclohexadiene-1,2-diol  (cytosol)

9. trans-Cinnamate,NADH:oxygen oxidoreductase (2,3-hydroxylating), EC 1.14.12.19, 1.14.12.-
   NADH + O2 + H+ + (E)-Cinnamate => NAD + cis-3-(3-Carboxyethenyl)-3,5-cyclohexadiene-1,2-diol  (cytosol)